mannitol biosynthesis

Organism: Micromonas pusilla CCMP1545
Source: MpusillaCyc enzyme list, placed on PMN pathways by enzyme name (computationally predicted pathway/genome database)

Identifier: PWY-3881
Pathway class: Alditol Biosynthesis
Evidence in the reference record: computational

Summary (from the reference record of this pathway):
Mannitol, a six carbon polyol, is the most widely distributed sugar alcohol in nature and has been reported in more than 100 species of vascular plants. Mannitol is known as a 'compatible solute' because its accumulation does not interfere with normal metabolism. High compatible solute concentrations prevent loss of water or balance salt accumulation; however protection may also occur at concentrations too low for significant osmotic effects. It has been suggested that sugar alcohols, because of their water-like hydroxyl groups, may mimic the structure of water and maintain an artificial sphere of hydration around macromolecules. They have also been postulated as scavengers of activated oxygen species preventing peroxidation of lipids and resulting cell damage. In plants, mannitol comprises a significant portion of the soluble carbohydrates in many species. Mannitol synthesis occurs simultaneously with either sucrose synthesis or with raffinose saccharide synthesis. To date no plants have been found that only produce mannitol. Mannitol is a major photosynthetic product and form of transportable carbohydrate comprising 10 to 60% of the soluble carbohydrates. Additionally, mannitol-producing plants exhibit a high degree of salt tolerance. In higher plants, mannitol biosynthesis occurs via the isomerization of fructose-6-phosphate to mannose-6-phosphate which is in turn converted to mannitol-1-phosphate by the NADPH-dependent mannose-6-phosphate reductase, M6PR. The final step of conversion of mannitol-1-phosphate to mannitol is irreversible. Interestingly, transgenic Arabidopsis plants overexpressing Apium graveolens M6PR were shown to produce mannitol but also a mannitol-derivative: 1-O-β-D-glucopyranosyl-D-mannitol (GPM), one of two constituents of the industrial sweetener isomalt. Incidentally, these transgenic plants were also shown to have increased salt-tolerance without any observed phenotypical defects.

Steps:
1. β-D-fructofuranose 6-phosphate <=> D-mannopyranose 6-phosphate (EC 5.3.1.8; MANNPISOM-RXN)
   enzyme: mannose-6-phosphate isomerase, encoded by MICPUC2.GENEWISE1.C_80156
2. D-mannopyranose 6-phosphate + NADPH + H+ => NADP+ + D-mannitol 1-phosphate (EC 1.1.1.224; MANNOSE-6-PHOSPHATE-6-REDUCTASE-RXN)
   no enzyme is linked to this step in the database
3. H2O + D-mannitol 1-phosphate => phosphate + D-mannitol (EC 3.1.3.22; MANNITOL-1-PHOSPHATASE-RXN)
   enzyme: mannitol-1-phosphatase, encoded by PM.C_60289

Genes (2): MICPUC2.GENEWISE1.C_80156, PM.C_60289
